# Nicotinate and nicotinamide metabolism - Psychrobacter alimentarius
KEGG pathway pali00760
Organism: Psychrobacter alimentarius (Prokaryotes > Bacteria > other Gammaproteobacteria > Psychrobacter)
Derived from the reference map by orthology, which does not show that the pathway is active here.
Class: Metabolism > Metabolism of cofactors and vitamins

[NAD biosynthesis, aspartate => quinolinate => NAD (module M00115, complete in this genome)]
1) L-Aspartate => Iminoaspartate. L-Aspartate + Oxygen <=> Iminoaspartate + Hydrogen peroxide (R00481, EC 1.4.3.16). Catalysed by L-aspartate oxidase: A3K91_0703.
2) Iminoaspartate => Quinolinate. Quinolinate + 2 H2O + Orthophosphate <=> Iminoaspartate + Glycerone phosphate (R04292, EC 2.5.1.72). Catalysed by quinolinate synthase: A3K91_0704.
3) Quinolinate => Nicotinate D-ribonucleotide. Nicotinate D-ribonucleotide + Diphosphate + CO2 <=> Quinolinate + 5-Phospho-alpha-D-ribose 1-diphosphate (R03348, EC 2.4.2.19). Catalysed by nicotinate-nucleotide pyrophosphorylase (carboxylating): A3K91_0706.
4) Nicotinate D-ribonucleotide <=> Deamino-NAD+. ATP + Nicotinate D-ribonucleotide <=> Diphosphate + Deamino-NAD+ (R03005, EC 2.7.7.1, 2.7.7.18). Catalysed by nicotinate-nucleotide adenylyltransferase: A3K91_0250; HTH-type transcriptional regulator, transcriptional repressor of NAD biosynthesis genes: A3K91_2287; bifunctional NMN adenylyltransferase/nudix hydrolase: A3K91_2453.
5) Deamino-NAD+ => NAD+. ATP + Deamino-NAD+ + L-Glutamine + H2O <=> AMP + Diphosphate + NAD+ + L-Glutamate (R00257, EC 6.3.5.1). Catalysed by NAD+ synthase (glutamine-hydrolysing): A3K91_0342.

[Further reactions]
  Succinate semialdehyde => Succinate. Succinate semialdehyde + NAD+ + H2O <=> Succinate + NADH + H+ (R00713, EC 1.2.1.16). Catalysed by succinate-semialdehyde dehydrogenase / glutarate-semialdehyde dehydrogenase: A3K91_1238, A3K91_1749, A3K91_2077.
  Succinate semialdehyde => Succinate. Succinate semialdehyde + NADP+ + H2O <=> Succinate + NADPH + H+ (R00714, EC 1.2.1.16, 1.2.1.79). Catalysed by succinate-semialdehyde dehydrogenase / glutarate-semialdehyde dehydrogenase: A3K91_1238, A3K91_1749, A3K91_2077.
  Nicotinate D-ribonucleotide <=> Nicotinate. Nicotinate D-ribonucleotide + Diphosphate + ADP + Orthophosphate <=> Nicotinate + 5-Phospho-alpha-D-ribose 1-diphosphate + ATP + H2O + H+ (R01724, EC 6.3.4.21). Catalysed by nicotinate phosphoribosyltransferase: A3K91_1051.
  Nicotinate D-ribonucleotide => Nicotinate D-ribonucleoside. Nicotinate D-ribonucleotide + H2O <=> Nicotinate D-ribonucleoside + Orthophosphate (R03346, EC 3.1.3.5). Catalysed by 5'-nucleotidase: A3K91_2506; 5'/3'-nucleotidase: A3K91_0751.
  Deamino-NAD+ => Nicotinate D-ribonucleotide. Deamino-NAD+ + H2O <=> AMP + Nicotinate D-ribonucleotide (R03004, EC 3.6.1.22, 3.6.1.9). Catalysed by NAD+ diphosphatase: A3K91_1717; nucleoside triphosphate diphosphatase: A3K91_0149.
  NAD+ => Nicotinamide D-ribonucleotide. NAD+ + H2O <=> AMP + Nicotinamide D-ribonucleotide (R00103, EC 3.6.1.22, 3.6.1.9). Catalysed by NAD+ diphosphatase: A3K91_1717; nucleoside triphosphate diphosphatase: A3K91_0149.
  Nicotinamide D-ribonucleotide <=> NAD+. ATP + Nicotinamide D-ribonucleotide <=> Diphosphate + NAD+ (R00137, EC 2.7.7.1, 2.7.7.18). Catalysed by nicotinate-nucleotide adenylyltransferase: A3K91_0250; HTH-type transcriptional regulator, transcriptional repressor of NAD biosynthesis genes: A3K91_2287; bifunctional NMN adenylyltransferase/nudix hydrolase: A3K91_2453.
  NAD+ => NADP+. ATP + NAD+ <=> ADP + NADP+ (R00104, EC 2.7.1.23). Catalysed by NAD+ kinase: A3K91_0871.
  NAD+ <=> NADP+. NADPH + NAD+ <=> NADP+ + NADH (R00112, EC 1.6.1.1). Catalysed by NAD(P) transhydrogenase: A3K91_0993.
  NAD+ => Nicotinamide. NAD+ + Histone N6-acetyl-L-lysine + H2O <=> Nicotinamide + Histone-L-lysine + O-Acetyl-ADP-ribose + H+ (R10633, EC 2.3.1.286). Catalysed by NAD-dependent protein deacetylase/lipoamidase: A3K91_0523.
  NAD+ => Nicotinamide. NAD+ + Protein N6-acetyl-L-lysine + H2O <=> Nicotinamide + Protein lysine + O-Acetyl-ADP-ribose + H+ (R10634, EC 2.3.1.286). Catalysed by NAD-dependent protein deacetylase/lipoamidase: A3K91_0523.
  NAD+ <=> NADP+. NADPH + NAD+ + H+ <=> NADP+ + NADH + H+ (R13176, EC 7.1.1.1). Catalysed by proton-translocating NAD(P)+ transhydrogenase subunit alpha: A3K91_0632, A3K91_0633; proton-translocating NAD(P)+ transhydrogenase subunit beta: A3K91_0634.
  Nicotinamide D-ribonucleotide <=> Nicotinamide. Nicotinamide D-ribonucleotide + Diphosphate <=> Nicotinamide + 5-Phospho-alpha-D-ribose 1-diphosphate (R01271, EC 2.4.2.12). Catalysed by nicotinamide phosphoribosyltransferase: A3K91_2454.
  Nicotinamide D-ribonucleotide => Nicotinamide-beta-riboside. Nicotinamide D-ribonucleotide + H2O <=> Nicotinamide-beta-riboside + Orthophosphate (R02323, EC 3.1.3.5). Catalysed by 5'-nucleotidase: A3K91_2506; 5'/3'-nucleotidase: A3K91_0751.
  Nicotinamide-beta-riboside => Nicotinamide D-ribonucleotide. ATP + Nicotinamide-beta-riboside <=> ADP + Nicotinamide D-ribonucleotide (R02324, EC 2.7.1.22). Catalysed by HTH-type transcriptional regulator, transcriptional repressor of NAD biosynthesis genes: A3K91_2287.

[Modules complete in this genome]
  NAD biosynthesis, aspartate => quinolinate => NAD (M00115)
